Pathway: Hormone signaling - Vulpes vulpes (red fox)
KEGG pathway vvp04081
Organism: Vulpes vulpes (red fox) (Eukaryotes > Animals > Mammals > Carnivora)
Projected from a reference pathway through KEGG orthologs, so not all of it need apply to this organism.
Class: Environmental Information Processing > Signaling molecules and interaction

## Interactions and regulation (reference wiring, genes placed by orthology)
  TRH activates TRHR/112931930 [TRHR].
  TRHR/112931930 [TRHR] activates GNA11 group (GNA11, GNA14, GNA15, GNB1, GNB2, GNB3, GNB4, GNB5, GNG2, GNG3, GNG4, GNG5, GNG7, GNG8, GNG10, GNG14, GNG12, GNG13, GNGT1, GNGT2, 112922087 [GNAQ]).
  GNA11 group activates PLCB2 group (PLCB2, PLCB3, PLCB4, PLCB1).
  NPPA activates NPR1 and NPR3.
  NPR1 activates 3',5'-Cyclic GMP.
  3',5'-Cyclic GMP activates PRKG1/PRKG2.
  NPR3 activates GNAI2 group (GNAI2, GNAI3, GNAI1, GNAO1, GNB1, GNB2, GNB3, GNB4, GNB5, GNG2, GNG3, GNG4, GNG5, GNG7, GNG8, GNG10, GNG14, GNG12, GNG13, GNGT1, GNGT2).
  GNAI2 group inhibits ADCY1 group (ADCY1, ADCY2, ADCY3, ADCY4, ADCY5, ADCY6, ADCY7, ADCY8, ADCY9).
  ADCY1 group activates 3',5'-Cyclic AMP.
  3',5'-Cyclic AMP activates PRKACA/PRKACB.
  Urodilatin activates NPR3 and NPR1.
  GHRH activates GHRHR.
  GHRHR activates GNAS group (GNAS, GNB1, GNB2, GNB3, GNB4, GNB5, GNG2, GNG3, GNG4, GNG5, GNG7, GNG8, GNG10, GNG14, GNG12, GNG13, GNGT1, GNGT2, 112932169 [GNAS]).
  GNAS group activates ADCY1 group.
  SST activates SSTR1 group (SSTR1, SSTR2, SSTR3, SSTR5).
  SSTR1 group activates GNAI2 group.
  GNRH1/GNRH2 activates GNRHR.
  GNRHR activates GNA11 group and GNAS group.
  CRH group (CRH, UCN, UCN3, UCN2) activates CRHR1/CRHR2.
  CRHR1/CRHR2 activates GNA11 group, GNAI2 group and GNAS group.
  NPPB activates NPR1 and NPR3.
  NPPC activates NPR2 and NPR3.
  NPR2 activates 3',5'-Cyclic GMP.
  L-Noradrenaline/L-Adrenaline activates ADRA1A/ADRA1B/ADRA1D, ADRA2A/ADRA2B/ADRA2C and ADRB1/ADRB2/ADRB3.
  ADRB1/ADRB2/ADRB3 activates GNAS group and GNAI2 group.
  ADRA2A/ADRA2B/ADRA2C activates GNAI2 group.
  ADRA1A/ADRA1B/ADRA1D activates GNA11 group.
  HCRT activates HCRTR1/HCRTR2.
  HCRTR1/HCRTR2 activates GNA11 group and GNAS group.
  PRLH activates PRLHR.
  PRLHR activates GNA11 group and GNAI2 group.
  AGT activates AGTR1 and AGTR2.
  AGTR2 activates GNAI2 group.
  GNAI2 group activates NOS1.
  AGTR1 activates GNA11 group.
  HAMP inhibits SLC40A1.
  Dopamine activates DRD1/DRD5, DRD2/DRD3/DRD4 and the complex of DRD1 + DRD2.
  DRD2/DRD3/DRD4 activates GNAI2 group.
  DRD1/DRD5 activates GNAS group.
  DRD1 activates GNA11 group.
  DRD1 binds DRD2.
  PMCH activates MCHR1/MCHR2.
  MCHR1/MCHR2 activates GNA11 group and GNAI2 group.
  AVP activates AVPR1A/AVPR1B and AVPR2.
  AVPR2 activates GNA11 group.
  AVPR1A/AVPR1B activates GNAS group.
  OXTR activates GNA11 group.
  IGF1/IGF2 activates IGF1R.
  IGF1R activates IRS1/IRS2/IRS4.
  IRS1/IRS2/IRS4 activates PIK3CD group (PIK3CD, PIK3CA, PIK3CB, PIK3R2, PIK3R3, PIK3R1).
  INS activates INSR.
  INSR activates IRS1/IRS2/IRS4.
  GCG activates GCGR.
  GCGR activates GNAS group and GNA11 group.
  PENK/PDYN/PNOC activates OPRD1 group (OPRD1, OPRK1, OPRM1, OPRL1).
  OPRD1 group activates GNA11 group and GNAI2 group.
  TSHB/CGA activates TSHR.
  TSHR activates GNAS group and GNA11 group.
  112920600 [GH] activates GHR.
  GHR activates JAK2.
  JAK2 activates STAT5B/112910775 [STAT5A].
  beta-Endorphin activates OPRD1 group.
  IAPP activates CALCR/RAMP2/RAMP3.
  CALCR/RAMP2/RAMP3 activates GNAS group.
  EPO activates EPOR.
  EPOR activates JAK2.
  GHRL activates GHSR.
  GHSR activates GNAS group and GNA11 group.
  FSHB/CGA activates FSHR.
  FSHR activates GNAS group.
  3',5'-Cyclic AMP activates RAPGEF3/RAPGEF4.
  LHB/CGA activates LHCGR.
  LHCGR activates GNAS group and GNA11 group.
  alpha-Melanotropin/beta-Melanotropin/gamma-Melanotropin activates MC1R group (MC1R, MC2R, MC3R, MC4R, MC5R).
  MC1R group activates GNAS group, GNAI2 group and GNA11 group.
  Corticotropin activates MC1R group.
  GAST activates CCKBR.
  CCKBR activates GNA11 group and GNA12 group (GNA12, GNA13, GNB1, GNB2, GNB3, GNB4, GNB5, GNG2, GNG3, GNG4, GNG5, GNG7, GNG8, GNG10, GNG14, GNG12, GNG13, GNGT1, GNGT2).
  GNA12 group activates RHOA.
  GUCA2B/GUCA2A activates GUCY2C.
  GUCY2C activates 3',5'-Cyclic GMP.
  CCK activates CCKAR/CCKBR.
  CCKAR/CCKBR activates GNA11 group and GNA12 group.
  GIP activates GIPR.
  GIPR activates GNAS group.
  PRL activates PRLR.
  PRLR activates JAK2.
  JAK2 activates STAT3/STAT5B/112910775 [STAT5A].
  Triiodothyronine activates THRA/THRB.
  VIP activates VIPR1/VIPR2.
  VIPR1/VIPR2 activates GNAS group, GNAI2 group and GNA11 group.
  Glucagon-like peptide 1 activates GLP1R.
  GLP1R activates GNAS group and GNA11 group.
  CALCB group (CALCB, 112926971 [CALC], 112927041 [CALC], 112927043 [CALC]) activates CALCR.
  CALCR activates GNAS group, GNAI2 group and GNA11 group.
  Triiodothyronine activates ITGAV/ITGB3.
  ITGAV/ITGB3 activates PLCB2 group and SRC.
  Thyroxine activates ITGAV/ITGB3.
  Calcitonin gene-related peptide 1/Calcitonin gene-related peptide 2 activates CALCR.
  MLN activates MLNR.
  AMH activates AMHR2.
  AMHR2 activates SMAD1/SMAD5/SMAD9.
  AMHR2 binds ACVR1/BMPR1A/BMPR1B.
  SMAD1/SMAD5/SMAD9 activates SMAD4.
  Estradiol-17beta activates ESR1/ESR2 and GPER1.
  GPER1 activates GNAS group.
  ESR1/ESR2 activates SRC.
  SRC activates PIK3CD group.
  PTH activates PTH1R.
  PTH1R activates GNA11 group and GNAS group.
  PTHLH activates PTH1R.
  ADIPOQ activates ADIPOR2/ADIPOR1.
  ADIPOR2/ADIPOR1 activates APPL1.
  APPL1 activates STK11.
  LEP activates LEPR.
  LEPR activates JAK2.
  THPO activates MPL.
  MPL activates JAK2.

## Genes
  PIK3CD (112924665): phosphatidylinositol 4,5-bisphosphate 3-kinase catalytic subunit delta isoform [K00922; EC 2.7.1.153]
  PIK3CA (112926217): phosphatidylinositol 4,5-bisphosphate 3-kinase catalytic subunit alpha isoform [K00922; EC 2.7.1.153]
  PIK3CB (112934961): phosphatidylinositol 4,5-bisphosphate 3-kinase catalytic subunit beta isoform [K00922; EC 2.7.1.153]
  DIO1 (112926114): type I iodothyronine deiodinase [K01562; EC 1.21.99.4]
  PIK3R2 (112913170): phosphatidylinositol 3-kinase regulatory subunit beta [K02649]
  PIK3R3 (112914774): phosphatidylinositol 3-kinase regulatory subunit gamma isoform X1 [K02649]
  PIK3R1 (112935820): phosphatidylinositol 3-kinase regulatory subunit alpha isoform X1 [K02649]
  ADRA1A (112926793): alpha-1A adrenergic receptor isoform X1 [K04135]
  ADRA1B (112928138): alpha-1B adrenergic receptor [K04136]
  ADRA1D (112930031): LOW QUALITY PROTEIN: alpha-1D adrenergic receptor [K04137]
  ADRA2A (112914346): alpha-2A adrenergic receptor [K04138]
  ADRA2B (112916620): alpha-2B adrenergic receptor [K04139]
  ADRA2C (112922690): alpha-2C adrenergic receptor [K04140]
  ADRB1 (112914728): LOW QUALITY PROTEIN: beta-1 adrenergic receptor [K04141]
  ADRB2 (112927528): beta-2 adrenergic receptor [K04142]
  ADRB3 (112916126): LOW QUALITY PROTEIN: beta-3 adrenergic receptor [K04143]
  DRD1 (112925992): D(1A) dopamine receptor [K04144]
  DRD2 (112925994): D(2) dopamine receptor isoform X1 [K04145]
  DRD3 (112913445): D(3) dopamine receptor [K04146]
  DRD4 (112914608): D(4) dopamine receptor [K04147]
  AGTR1 (112932806): type-1 angiotensin II receptor [K04166]
  AGTR2 (112910724): type-2 angiotensin II receptor [K04167]
  CCKAR (112919087): cholecystokinin receptor type A isoform X1 [K04194]
  CCKBR (112910871): gastrin/cholecystokinin type B receptor [K04195]
  MC1R (112924651): melanocyte-stimulating hormone receptor [K04199]
  MC2R (112919184): adrenocorticotropic hormone receptor [K04200]
  MC3R (112932208): melanocortin receptor 3 [K04201]
  MC4R (112919220): melanocortin receptor 4 [K04202]
  MC5R (112919267): melanocortin receptor 5 [K04203]
  OPRD1 (112931697): delta-type opioid receptor [K04213]
  OPRK1 (112929341): kappa-type opioid receptor [K04214]
  OPRM1 (112919536): mu-type opioid receptor [K04215]
  OPRL1 (112932266): nociceptin receptor [K04216]
  SSTR1 (112935340): somatostatin receptor type 1 isoform X1 [K04217]
  SSTR2 (112920756): somatostatin receptor type 2 isoform X1 [K04218]
  SSTR3 (112929104): somatostatin receptor type 3 [K04219]
  SSTR5 (112909122): somatostatin receptor type 5 [K04221]
  AVPR1A (112922203): LOW QUALITY PROTEIN: vasopressin V1a receptor [K04226]
  AVPR1B (112914367): vasopressin V1b receptor [K04227]
  AVPR2 (112911486): vasopressin V2 receptor isoform X1 [K04228]
  OXTR (112933724): oxytocin receptor [K04229]
  HCRTR1 (112931649): orexin receptor type 1 [K04238]
  HCRTR2 (112914247): orexin receptor type 2 [K04239]
  GPER1 (112929289): G-protein coupled estrogen receptor 1 [K04246]
  FSHR (112915340): follicle-stimulating hormone receptor isoform X1 [K04247]
  LHCGR (112915393): lutropin-choriogonadotropic hormone receptor [K04248]
  TSHR (112934899): thyrotropin receptor isoform X1 [K04249]
  GNRHR (112923608): gonadotropin-releasing hormone receptor [K04280]
  TRHR (112915925): thyrotropin-releasing hormone receptor [K04282]
  112931930: thyrotropin-releasing hormone receptor-like [K04282]
  GHSR (112926676): growth hormone secretagogue receptor type 1 [K04284]
  PRLHR (112916507): prolactin-releasing peptide receptor [K04314]
  MCHR1 (112934040): melanin-concentrating hormone receptor 1 isoform X1 [K04320]
  PRKACA (112908063): cAMP-dependent protein kinase catalytic subunit alpha [K04345; EC 2.7.11.11]
  PRKACB (112924478): cAMP-dependent protein kinase catalytic subunit beta isoform X1 [K04345; EC 2.7.11.11]
  GNA12 (112929357): guanine nucleotide-binding protein subunit alpha-12 [K04346]
  GNG14 (112908054): putative guanine nucleotide-binding protein G(I)/G(S)/G(O) subunit gamma-14 [K04347]
  GNG12 (112910524): guanine nucleotide-binding protein G(I)/G(S)/G(O) subunit gamma-12 [K04347]
  RAPGEF4 (112916400): rap guanine nucleotide exchange factor 4 isoform X1 [K04351]
  JAK2 (112922148): tyrosine-protein kinase JAK2 isoform X1 [K04447; EC 2.7.10.2]
  SMAD4 (112919269): mothers against decapentaplegic homolog 4 isoform X1 [K04501]
  RHOA (112911519): transforming protein RhoA [K04513]
  INS (112924140): insulin [K04526]
  INSR (112909702): insulin receptor [K04527; EC 2.7.10.1]
  GNAO1 (112929627): guanine nucleotide-binding protein G(o) subunit alpha [K04534]
  GNB1 (112926168): guanine nucleotide-binding protein G(I)/G(S)/G(T) subunit beta-1 [K04536]
  GNB2 (112935784): guanine nucleotide-binding protein G(I)/G(S)/G(T) subunit beta-2 [K04537]
  GNB4 (112926221): guanine nucleotide-binding protein subunit beta-4 [K04538]
  GNB5 (112917058): guanine nucleotide-binding protein subunit beta-5 [K04539]
  GNG3 (112924362): guanine nucleotide-binding protein G(I)/G(S)/G(O) subunit gamma-3 [K04540]
  GNG4 (112927368): guanine nucleotide-binding protein G(I)/G(S)/G(O) subunit gamma-4 [K04541]
  GNG5 (112924480): guanine nucleotide-binding protein G(I)/G(S)/G(O) subunit gamma-5 [K04542]
  GNG7 (112935630): guanine nucleotide-binding protein G(I)/G(S)/G(O) subunit gamma-7 [K04543]
  GNG8 (112931311): guanine nucleotide-binding protein G(I)/G(S)/G(O) subunit gamma-8 [K04544]
  GNG10 (112915336): guanine nucleotide-binding protein G(I)/G(S)/G(O) subunit gamma-10 [K04545]
  GNG13 (112909060): guanine nucleotide-binding protein G(I)/G(S)/G(O) subunit gamma-13 [K04547]
  GNGT1 (112923836): guanine nucleotide-binding protein G(T) subunit gamma-T1 [K04548]
  GNGT2 (112917839): guanine nucleotide-binding protein G(I)/G(S)/G(O) subunit gamma-T2 [K04549]
  CALCR (112923894): calcitonin receptor [K04576]
  CRHR1 (112920686): corticotropin-releasing factor receptor 1 isoform X1 [K04578]
  CRHR2 (112935401): corticotropin-releasing factor receptor 2 isoform X1 [K04579]
  GIPR (112931183): gastric inhibitory polypeptide receptor [K04580]
  GLP1R (112914154): glucagon-like peptide 1 receptor [K04581]
  GCGR (112920897): LOW QUALITY PROTEIN: glucagon receptor [K04583]
  GHRHR (112935406): growth hormone-releasing hormone receptor [K04584]
  PTH1R (112912467): parathyroid hormone/parathyroid hormone-related peptide receptor [K04585]
  VIPR1 (112921617): vasoactive intestinal polypeptide receptor 1 isoform X1 [K04589]
  VIPR2 (112916177): vasoactive intestinal polypeptide receptor 2 [K04590]
  GNAI2 (112911158): guanine nucleotide-binding protein G(i) subunit alpha-2 isoform X1 [K04630]
  GNAI3 (112918267): guanine nucleotide-binding protein G(k) subunit alpha [K04630]
  GNAI1 (112925393): guanine nucleotide-binding protein G(i) subunit alpha-1 isoform X1 [K04630]
  GNAS (112932168): guanine nucleotide-binding protein G(s) subunit alpha isoforms XLas isoform X1 [K04632]
  112932169: neuroendocrine secretory protein 55 [K04632]
  112922087: guanine nucleotide-binding protein G(q) subunit alpha [K04634]
  GNA11 (112935541): guanine nucleotide-binding protein subunit alpha-11 [K04635]
  GNA14 (112922088): guanine nucleotide-binding protein subunit alpha-14 [K04636]
  GNA15 (112935614): guanine nucleotide-binding protein subunit alpha-15 [K04637]
  GNA13 (112920734): guanine nucleotide-binding protein subunit alpha-13 [K04639]
  AMH (112935532): anti-mullerian hormone [K04665]
  AMHR2 (112921181): LOW QUALITY PROTEIN: anti-Muellerian hormone type-2 receptor [K04672; EC 2.7.11.30]
  BMPR1A (112925199): bone morphogenetic protein receptor type-1A [K04673; EC 2.7.11.30]
  ACVR1 (112916491): activin receptor type-1 [K04675; EC 2.7.11.30]
  SMAD1 (112934678): mothers against decapentaplegic homolog 1 [K04676]
  STAT3 (112910741): signal transducer and activator of transcription 3 [K04692]
  MCHR2 (112923131): melanin-concentrating hormone receptor 2 [K05054]
  LEPR (112907903): leptin receptor isoform X1 [K05062]
  EPOR (112908152): erythropoietin receptor [K05079]
  GHR (112933508): growth hormone receptor [K05080]
  PRLR (112908600): prolactin receptor [K05081]
  MPL (112914972): thrombopoietin receptor [K05082]
  IGF1R (112922150): insulin-like growth factor 1 receptor [K05087; EC 2.7.10.1]
  CCK (112921523): cholecystokinin [K05226]
  POMC (112908494): LOW QUALITY PROTEIN: pro-opiomelanocortin [K05228]
  PMCH (112930722): pro-MCH [K05229]
  SST (112926191): somatostatin [K05237]
  AVP (112930034): vasopressin-neurophysin 2-copeptin [K05242]
  HCRT (112910781): orexin [K05246]
  FSHB (112935018): follitropin subunit beta [K05250]
  TSHB (112916831): thyrotropin subunit beta [K05251]
  GNRH1 (112926720): progonadoliberin-1 [K05252]
  GNRH2 (112930103): progonadoliberin-2 [K05252]
  TRH (112933696): thyrotropin releasing hormone [K05253]
  GHRL (112933719): appetite-regulating hormone isoform X1 [K05254]
  CRH (112929833): corticoliberin [K05256]
  UCN3 (112907561): urocortin-3 [K05257]
  UCN2 (112913250): urocortin-2 [K05257]
  GIP (112918128): gastric inhibitory polypeptide [K05258]
  GCG (112916532): glucagon [K05259]
  GHRH (112928173): somatoliberin [K05260]
  PTH (112927051): parathyroid hormone [K05261]
  VIP (112919532): VIP peptides isoform X1 [K05264]
  MLN (112914138): promotilin [K05265]
  MLNR (112933931): motilin receptor [K05266]
  PRLH (112908766): prolactin-releasing peptide [K05269]
  LEP (112929007): leptin [K05424]
  EPO (112935664): erythropoietin [K05437]
  112920600: somatotropin [K05438]
  PRL (112920503): prolactin [K05439]
  IGF1 (112930717): insulin-like growth factor I isoform X1 [K05459]
  THRA (112917772): thyroid hormone receptor alpha [K05547]
  SRC (112928171): proto-oncogene tyrosine-protein kinase Src isoform X1 [K05704; EC 2.7.10.2]
  DRD5 (112922544): D(1B) dopamine receptor [K05840]
  PLCB2 (112919942): 1-phosphatidylinositol 4,5-bisphosphate phosphodiesterase beta-2 isoform X1 [K05858; EC 3.1.4.11]
  PLCB3 (112924037): 1-phosphatidylinositol 4,5-bisphosphate phosphodiesterase beta-3 [K05858; EC 3.1.4.11]
  PLCB4 (112930053): 1-phosphatidylinositol 4,5-bisphosphate phosphodiesterase beta-4 isoform X1 [K05858; EC 3.1.4.11]
  PLCB1 (112930054): 1-phosphatidylinositol 4,5-bisphosphate phosphodiesterase beta-1 isoform X1 [K05858; EC 3.1.4.11]
  ITGAV (112931084): integrin alpha-V [K06487]
  ITGB3 (112920636): integrin beta-3 [K06493]
  THPO (112926269): thrombopoietin [K06854]
  IRS2 (112927496): LOW QUALITY PROTEIN: insulin receptor substrate 2 [K07187]
  ADIPOQ (112926301): adiponectin [K07296]
  ADIPOR2 (112917421): adiponectin receptor [K07297]
  ADIPOR1 (112934512): adiponectin receptor [K07297]
  STK11 (112935466): serine/threonine-protein kinase STK11 isoform X1 [K07298; EC 2.7.11.1]
  PRKG1 (112931969): cGMP-dependent protein kinase 1 isoform X1 [K07376; EC 2.7.11.12]
  GNB3 (112917330): guanine nucleotide-binding protein G(I)/G(S)/G(T) subunit beta-3 isoform X1 [K07825]
  GNG2 (112921436): guanine nucleotide-binding protein G(I)/G(S)/G(O) subunit gamma-2 [K07826]
  RAPGEF3 (112921075): rap guanine nucleotide exchange factor 3 isoform X1 [K08014]
  IAPP (112917230): islet amyloid polypeptide [K08039]
  ADCY1 (112911455): adenylate cyclase type 1 [K08041; EC 4.6.1.1]
  ADCY2 (112934273): adenylate cyclase type 2 [K08042; EC 4.6.1.1]
  ADCY3 (112908545): adenylate cyclase type 3 [K08043; EC 4.6.1.1]
  ADCY4 (112926558): adenylate cyclase type 4 isoform X1 [K08044; EC 4.6.1.1]
  ADCY5 (112913504): adenylate cyclase type 5 [K08045; EC 4.6.1.1]
  ADCY6 (112921089): adenylate cyclase type 6 [K08046; EC 4.6.1.1]
  ADCY7 (112929565): adenylate cyclase type 7 [K08047; EC 4.6.1.1]
  ADCY8 (112915982): adenylate cyclase type 8 isoform X1 [K08048; EC 4.6.1.1]
  ADCY9 (112923266): adenylate cyclase type 9 [K08049; EC 4.6.1.1]
  SLC16A10 (112925181): MFS transporter, MCT family, solute carrier family 16 (monocarboxylic acid transporters), member 10 [K08187]
  SLC16A2 (112911334): MFS transporter, MCT family, solute carrier family 16 (monocarboxylic acid transporters), member 2 [K08231]
  THRB (112925586): thyroid hormone receptor beta isoform X1 [K08362]
  RAMP2 (112910774): receptor activity modifying protein 2 [K08448]
  RAMP3 (112911700): receptor activity modifying protein 3 [K08449]
  LHB (112931378): lutropin subunit beta [K08521]
  CGA (112908403): glycoprotein hormones alpha chain [K08522]
  ESR1 (112919529): estrogen receptor alpha [K08550]
  ESR2 (112921345): estrogen receptor beta [K08551]
  APPL1 (112908602): DCC-interacting protein 13 alpha [K08733]
  SLCO1C1 (112917232): solute carrier organic anion transporter family, member 1C [K08747]
  AGT (112927331): angiotensinogen [K09821]
  112910775: signal transducer and activator of transcription 5A [K11223]
  STAT5B (112910740): signal transducer and activator of transcription 5B [K11224]
  GUCY2C (112917486): heat-stable enterotoxin receptor [K12320; EC 4.6.1.2]
  NPR1 (112918863): atrial natriuretic peptide receptor 1 isoform X1 [K12323; EC 4.6.1.2]
  NPR2 (112930835): atrial natriuretic peptide receptor 2 isoform X1 [K12324; EC 4.6.1.2]
  NPR3 (112908605): atrial natriuretic peptide clearance receptor [K12325]
  CALCB (112926969): calcitonin gene-related peptide 2 [K12332]
  112926971: calcitonin receptor-stimulating peptide 1 [K12332]
  112927041: calcitonin receptor-stimulating peptide 2 [K12332]
  112927043: calcitonin receptor-stimulating peptide 2-like [K12332]
  NPPA (112929727): natriuretic peptides A [K12334]
  NPPB (112929693): natriuretic peptides B [K12335]
  NPPC (112925504): natriuretic peptide C [K12336]
  NOS1 (112932933): nitric oxide synthase, brain [K13240; EC 1.14.13.39]
  BMPR1B (112932648): bone morphogenetic protein receptor type-1B isoform X1 [K13578; EC 2.7.11.30]
  GAST (112910735): gastrin [K13768]
  IGF2 (112924139): insulin-like growth factor II isoform X1 [K13769]
  SLC40A1 (112922821): solute carrier family 40 (iron-regulated transporter), member 1 [K14685]
  HEPH (112911217): hephaestin isoform X1 [K14735; EC 1.16.3.1]
  HEPHL1 (112915762): hephaestin-like protein 1 [K14735; EC 1.16.3.1]
  PDYN (112930114): proenkephalin-B [K15840]
  IRS1 (112925532): insulin receptor substrate 1 [K16172]
  SMAD5 (112917028): mothers against decapentaplegic homolog 5 [K16790]
  SMAD9 (112918683): mothers against decapentaplegic homolog 9 [K16791]
  IRS4 (112932035): LOW QUALITY PROTEIN: insulin receptor substrate 4 [K17446]
  DIO2 (112934900): LOW QUALITY PROTEIN: type II iodothyronine deiodinase [K17904; EC 1.21.99.4]
  PENK (112929568): proenkephalin-A isoform X1 [K18832]
  PRKG2 (112919705): cGMP-dependent protein kinase 2 isoform X1 [K19477; EC 2.7.11.12]
  PTHLH (112917186): parathyroid hormone-related hormone [K22608]
  HAMP (112912892): hepcidin [K23106]
  HAMP (112928552): hepcidin [K23106]
  UCN (112908543): urocortin [K23142]
  GUCA2B (112908253): guanylate cyclase activator 2 [K25556]
  GUCA2A (112908272): guanylate cyclase activator 2 [K25556]
  PNOC (112926776): prepronociceptin isoform X1 [K25696]
